B cell receptor signaling pathway - Macaca nemestrina (pig-tailed macaque)
KEGG pathway mni04662
Organism: Macaca nemestrina (pig-tailed macaque) (Eukaryotes > Animals > Mammals > Primates)
Genes are placed on KEGG's reference pathway by orthology. The organism may not use every step.
Class: Organismal Systems > Immune system

Interactions and regulation (reference wiring, genes placed by orthology)
Key: -> activation, -| inhibition, => induced expression, =| repressed expression, --- binding, -+- dissociation, ..> indirect effect, -/- lost interaction, ... state change.
105489886 [IGH] -> LYN
LYN phosphorylates CD79A, CD79B, BTK, SYK and CD19
LYN -> DAPP1 (phosphorylation)
LYN -> BANK1
SYK phosphorylates BLNK and PLCG2
SYK -> PIK3AP1 (phosphorylation)
BLNK --- BTK; GRB2
BTK phosphorylates PLCG2
PLCG2 --- BLNK
PLCG2 is linked to RASGRP3 and PRKCB via Diacylglycerol
PLCG2 -> D-myo-Inositol 1,4,5-trisphosphate
PRKCB -> CARD11 (phosphorylation)
RASGRP3 -> HRAS/KRAS/NRAS
HRAS/KRAS/NRAS ..> FOS/JUN
HRAS/KRAS/NRAS -> RAF1
RAF1 -> MAP2K1/MAP2K2 (phosphorylation)
MAP2K1/MAP2K2 -> MAPK1/MAPK3 (phosphorylation)
MAPK1/MAPK3 -> FOS/JUN (phosphorylation)
GRB2 --- SOS1/SOS2
SOS1/SOS2 -> RASGRP3
PIK3AP1 --- PIK3CB group (PIK3CB, PIK3CD, PIK3CA, PIK3R1, PIK3R2, PIK3R3)
PIK3CB group is linked to AKT3/AKT1/AKT2 via Phosphatidylinositol-3,4,5-trisphosphate
AKT3/AKT1/AKT2 -| GSK3B (phosphorylation)
AKT3/AKT1/AKT2 phosphorylates the complex of IKBKB + 105471007 [IKBKG] + CHUK
DAPP1 -> RAC1/RAC2/RAC3
BANK1 --- PLCG2
CD19 -> PIK3CB group; VAV2/VAV1/VAV3
PTPN6 --- LILRB5/105497001 [LILR]; CD22; CD72
PTPN6 -| BTK; SYK (dephosphorylation)
BLK --- BANK1
BLK -> PLCG2 (phosphorylation)
VAV2/VAV1/VAV3 --- BLNK
VAV2/VAV1/VAV3 -> RAC1/RAC2/RAC3
Calcium cation -> PPP3CB group (PPP3CB, PPP3CC, PPP3CA, PPP3R1, PPP3R2)
PPP3CB group dephosphorylates NFATC2/NFATC1/NFATC3
INPP5D/INPPL1 --- FCGR2B
INPP5D/INPPL1 -| Phosphatidylinositol-3,4,5-trisphosphate (dephosphorylation)
the complex of MALT1 + BCL10 + CARD11 -> 105471007 [IKBKG] (ubiquitination)
IKBKB phosphorylates NFKBIB/NFKBIA/105469858 [NFKBIE]
NFKBIB/NFKBIA/105469858 [NFKBIE] -+- NFKB1/RELA

Genes
PIK3CB (105469947): phosphatidylinositol 4,5-bisphosphate 3-kinase catalytic subunit beta isoform isoform X1 [K00922; EC 2.7.1.153]
PIK3CD (105478978): phosphatidylinositol 4,5-bisphosphate 3-kinase catalytic subunit delta isoform isoform X1 [K00922; EC 2.7.1.153]
PIK3CA (105489973): phosphatidylinositol 4,5-bisphosphate 3-kinase catalytic subunit alpha isoform [K00922; EC 2.7.1.153]
NFKB1 (105486337): nuclear factor NF-kappa-B p105 subunit isoform X3 [K02580]
NFKBIB (105495392): NF-kappa-B inhibitor beta isoform X1 [K02581]
PIK3R1 (105475205): phosphatidylinositol 3-kinase regulatory subunit alpha isoform X1 [K02649]
PIK3R2 (105488082): LOW QUALITY PROTEIN: phosphatidylinositol 3-kinase regulatory subunit beta [K02649]
PIK3R3 (105494953): LOW QUALITY PROTEIN: phosphatidylinositol 3-kinase regulatory subunit gamma [K02649]
HRAS (105494134): GTPase HRas isoform X1 [K02833]
GSK3B (105470323): glycogen synthase kinase-3 beta isoform X1 [K03083; EC 2.7.11.26]
INPP5D (105473898): phosphatidylinositol 3,4,5-trisphosphate 5-phosphatase 1 [K03084; EC 3.1.3.86]
SOS1 (105465416): son of sevenless homolog 1 [K03099]
SOS2 (105481847): LOW QUALITY PROTEIN: son of sevenless homolog 2 [K03099]
CR2 (105484877): complement receptor type 2 [K04012]
PPP3CB (105466019): serine/threonine-protein phosphatase 2B catalytic subunit beta isoform isoform X1 [K04348; EC 3.1.3.16]
PPP3CC (105482080): serine/threonine-protein phosphatase 2B catalytic subunit gamma isoform isoform X1 [K04348; EC 3.1.3.16]
PPP3CA (105486352): serine/threonine-protein phosphatase 2B catalytic subunit alpha isoform isoform X1 [K04348; EC 3.1.3.16]
GRB2 (105469160): growth factor receptor-bound protein 2 [K04364]
RAF1 (105477727): RAF proto-oncogene serine/threonine-protein kinase isoform X1 [K04366; EC 2.7.11.1]
MAP2K1 (105488275): dual specificity mitogen-activated protein kinase kinase 1 [K04368; EC 2.7.12.2]
MAP2K2 (105485357): dual specificity mitogen-activated protein kinase kinase 2 isoform X1 [K04369; EC 2.7.12.2]
MAPK1 (105480656): LOW QUALITY PROTEIN: mitogen-activated protein kinase 1 [K04371; EC 2.7.11.24]
MAPK3 (105482882): mitogen-activated protein kinase 3 [K04371; EC 2.7.11.24]
FOS (105495778): proto-oncogene c-Fos [K04379]
RAC1 (105497946): ras-related C3 botulinum toxin substrate 1 isoform X1 [K04392]
NFATC1 (105489353): nuclear factor of activated T-cells, cytoplasmic 1 [K04446]
JUN (105495146): transcription factor AP-1 [K04448]
AKT3 (105474669): RAC-gamma serine/threonine-protein kinase isoform X1 [K04456; EC 2.7.11.1]
AKT1 (105489842): RAC-alpha serine/threonine-protein kinase [K04456; EC 2.7.11.1]
AKT2 (105495343): RAC-beta serine/threonine-protein kinase isoform X1 [K04456; EC 2.7.11.1]
CHUK (105478402): inhibitor of nuclear factor kappa-B kinase subunit alpha isoform X1 [K04467; EC 2.7.11.10]
NFKBIA (105477978): NF-kappa-B inhibitor alpha [K04734]
RELA (105469585): transcription factor p65 isoform X1 [K04735]
PTPN6 (105484215): tyrosine-protein phosphatase non-receptor type 6 isoform X1 [K05697; EC 3.1.3.48]
VAV2 (105471878): guanine nucleotide exchange factor VAV2 isoform X1 [K05730]
VAV1 (105484575): proto-oncogene vav [K05730]
VAV3 (105489209): guanine nucleotide exchange factor VAV3 isoform X1 [K05730]
LYN (105482277): tyrosine-protein kinase Lyn isoform X1 [K05854; EC 2.7.10.2]
SYK (105498823): tyrosine-protein kinase SYK [K05855; EC 2.7.10.2]
PLCG2 (105491204): 1-phosphatidylinositol 4,5-bisphosphate phosphodiesterase gamma-2 isoform X1 [K05859; EC 3.1.4.11]
105469858: NF-kappa-B inhibitor epsilon [K05872]
PPP3R1 (105465186): calcineurin subunit B type 1 isoform X1 [K06268]
PPP3R2 (105480992): calcineurin subunit B type 2 [K06268]
CD19 (105482863): B-lymphocyte antigen CD19 isoform X1 [K06465]
CD22 (105495532): CD22 antigen [K06467]
CD72 (105485725): CD72 antigen [K06504]
CD79A (105495279): CD79A antigen [K06506]
CD79B (105468989): CD79B antigen [K06507]
CD81 (105469774): CD81 molecule [K06508]
LILRB5 (105496998): leukocyte immunoglobulin-like receptor subfamily B member 5 isoform X1 [K06512]
105497001: leukocyte immunoglobulin-like receptor subfamily B member 1 isoform X1 [K06512]
105489886: immunoglobulin heavy variable 4-4 [K06856]
IKBKB (105476527): inhibitor of nuclear factor kappa-B kinase subunit beta isoform X1 [K07209; EC 2.7.11.10]
105471007: LOW QUALITY PROTEIN: NF-kappa-B essential modulator-like [K07210]
CARD11 (105483390): caspase recruitment domain-containing protein 11 [K07367]
BCL10 (105482764): B-cell CLL/lymphoma 10 [K07368]
MALT1 (105477057): mucosa-associated lymphoid tissue lymphoma translocation protein 1 isoform X1 [K07369; EC 3.4.22.-]
BTK (105499313): tyrosine-protein kinase BTK isoform X1 [K07370; EC 2.7.10.2]
BLNK (105478465): B-cell linker protein [K07371]
KRAS (105492133): GTPase KRas isoform X1 [K07827]
NRAS (105479146): GTPase NRas [K07828]
RAC2 (105464493): ras-related C3 botulinum toxin substrate 2 [K07860]
RAC3 (105469394): ras-related C3 botulinum toxin substrate 3 [K07861]
BLK (105491181): tyrosine-protein kinase Blk isoform X1 [K08890; EC 2.7.10.2]
DAPP1 (105486362): dual adapter for phosphotyrosine and 3-phosphotyrosine and 3-phosphoinositide [K12229]
PIK3AP1 (105478460): phosphoinositide 3-kinase adapter protein 1 isoform X1 [K12230]
RASGRP3 (105464819): ras guanyl-releasing protein 3 isoform X1 [K12362]
FCGR2B (105498217): low affinity immunoglobulin gamma Fc region receptor II-b isoform X1 [K12560]
INPPL1 (105468700): phosphatidylinositol 3,4,5-trisphosphate 5-phosphatase 2 isoform X1 [K15909; EC 3.1.3.86]
NFATC2 (105470668): nuclear factor of activated T-cells, cytoplasmic 2 isoform X1 [K17332]
NFATC3 (105491383): nuclear factor of activated T-cells, cytoplasmic 3 isoform X1 [K17333]
PRKCB (105485029): protein kinase C beta type isoform X1 [K19662; EC 2.7.11.13]
IFITM1 (105494126): interferon-induced transmembrane protein 1 [K19831]
BANK1 (105486347): B-cell scaffold protein with ankyrin repeats [K26239]
